Pathway: beta-Lactam resistance - Hydrogenovibrio crunogenus
KEGG pathway tcx01501
Organism: Hydrogenovibrio crunogenus (Prokaryotes > Bacteria > other Gammaproteobacteria > Hydrogenovibrio)
Projected from a reference pathway through KEGG orthologs, so not all of it need apply to this organism.
Only part of this genome's gene assignments is listed here.
Class: Human Diseases > Drug resistance: antimicrobial

[Interactions and regulation (reference wiring, genes placed by orthology)]
* beta-Lactam antibiotics inhibits Tcr_2056 [mrcA], Tcr_1633 [mrdA], Tcr_0562 [ftsI] and the complex of Tcr_2000 [acrB] + Tcr_1304 [tolC]/Tcr_1777 [tolC].

[Genes]
* Tcr_1296: beta-hexosaminidase [K01207; EC 3.2.1.52]
* Tcr_0562: peptidoglycan synthetase FtsI [K03587; EC 3.4.16.4]
* Tcr_2056: Penicillin-binding protein 1A [K05366; EC 2.4.99.28, 3.4.16.4]
* Tcr_1633: peptidoglycan glycosyltransferase [K05515; EC 3.4.16.4]
* Tcr_1304: Type I secretion outer membrane protein, TolC [K12340]
* Tcr_1777: RND outer membrane protein [K12340]
* Tcr_2000: Resistance-Nodulation-Cell Division (RND) superfamily cation efflux transporter [K18138]
